L-arginine degradation via ADI pathway in Streptococcus canis

Class: Amino-acid degradation. Proteins placed by automatic annotation (unreviewed entries).

Sub-pathway: carbamoyl phosphate from L-arginine
Step 1 of 2: arginine deiminase (EC 3.5.3.6). Genes: arcA (FMV2238Y02_14680, J9R3F3)
  L-arginine + H2O = L-citrulline + NH4(+) [RHEA:19597]
